Pyridoxine 5'-phosphate biosynthesis in Anser cygnoides

Class: Cofactor biosynthesis. Proteins placed by automatic annotation (unreviewed entries).

Sub-pathway: pyridoxine 5'-phosphate from D-erythrose 4-phosphate
Step 3 of 5: phosphoserine transaminase (EC 2.6.1.52). Genes: ENSACDG00005009926.1 (A0A8B9IJQ4)
  O-phospho-L-serine + 2-oxoglutarate = 3-phosphooxypyruvate + L-glutamate [RHEA:14329]
